Organism: Miscanthus sinensis
Source: MapMan bin assignment (PLAZA 5.0)

Genes assigned to this bin (4):
Misin02G479300, Misin02G065300, Misin01G085100, Misin01G485200

MapMan bin: Chromatin organisation > post-translational histone modification > histone acetylation > NuA4 histone acetyltransferase complex > Piccolo module > methylation reader component ING1
Identifier: 12.3.1.1.1.4
Parent bin: Chromatin organisation > post-translational histone modification > histone acetylation > NuA4 histone acetyltransferase complex > Piccolo module
